Glycosaminoglycan biosynthesis - heparan sulfate / heparin - Embiotoca jacksoni (black perch)
KEGG pathway eja00534
Organism: Embiotoca jacksoni (black perch) (Eukaryotes > Animals > Fishes > other Teleostei)
Projected from a reference pathway through KEGG orthologs, so not all of it need apply to this organism.
Class: Metabolism > Glycan biosynthesis and metabolism

Heparan sulfate (HS) and heparin (Hep) are glycosaminoglycans with repeating disaccharide units that consist of alternating residues of alpha-D-glucosamine (GlcN) and uronic acid, the latter being either beta-D-glucuronic acid (GlcA) or alpha-L-iduronic acid (IdoA). In these sugar residues, sulfation modification may be performed at various positions. Structural studies show that Hep possesses a higher degree of sulfation than HS. The biosynthesis of HS/Hep occurs with the addition of the first GlcNAc residue by EXTL3 glycosyltransferase after completion of tetrasaccharide linkage region attached to serine residue of a core protein. The chain polymeraization is then catalyzed by EXT1 and EXT2 transferases. As the chain polymerizes, HS/Hep undergoes a series of modification reactions including N-deacetylation, N-sulfation, epimerization, and subsequently O-sulfation. As final products of biosynthesis, HS is present in the form of hepran sulfate proteoglycan (HSPG) whereas Hep exists as a sugar chain without a core protein. The proteoglycan families with HS, as well as CS (chondroitin sulfate), DS (dermatan sulfate), and KS (keratan sulfate), are composed of two main types depending on the subcellular locations: cell membrane and extracellular matrix. HS/Hep has been shown to bind to a variety of molecules, such as growth factors, chemokines, morphogens, and extracellular matrix components.

Glycosaminoglycan biosynthesis, linkage tetrasaccharide (module M00057, complete in this genome):
1) [Protein]-L-serine => (Xyl)1 (Ser)1. UDP-D-xylose + [Protein]-L-serine <=> UDP + G00154 (R05925, EC 2.4.2.26). Catalysed by protein xylosyltransferase: xylt2 (138198372), 138207856, xylt1 (138208120).
2) (Xyl)1 (Ser)1 => (Gal)1 (Xyl)1 (Ser)1. UDP-D-galactose + G00154 <=> UDP + G00155 (R05926, EC 2.4.1.133). Catalysed by xylosylprotein 4-beta-galactosyltransferase: b4galt7 (138194904).
3) (Gal)1 (Xyl)1 (Ser)1 => (Gal)2 (Xyl)1 (Ser)1. UDP-D-galactose + G00155 <=> UDP + G00156 (R05927, EC 2.4.1.134). Catalysed by galactosylxylosylprotein 3-beta-galactosyltransferase: b3galt6 (138203005).
4) (Gal)2 (Xyl)1 (Ser)1 => (Gal)2 (GlcA)1 (Xyl)1 (Ser)1. UDP-D-glucuronate + G00156 <=> UDP + G00157 (R05928, EC 2.4.1.135). Catalysed by galactosylgalactosylxylosylprotein 3-beta-glucuronosyltransferase 3: b3gat3 (138204115).

Glycosaminoglycan biosynthesis, heparan sulfate backbone (module M00059, complete in this genome):
1) (Gal)2 (GlcA)1 (Xyl)1 (Ser)1 => (Gal)2 (GlcA)1 (GlcNAc)1 (Xyl)1 (Ser)1. UDP-N-acetyl-D-glucosamine + G00157 <=> UDP + G00162 (R05930, EC 2.4.1.223). Catalysed by alpha-1,4-N-acetylglucosaminyltransferase EXTL2: extl2 (138202917); alpha-1,4-N-acetylglucosaminyltransferase EXTL3: extl3 (138205684).
2) (Gal)2 (GlcA)1 (GlcNAc)1 (Xyl)1 (Ser)1 => (Gal)2 (GlcA)2 (GlcNAc)1 (Xyl)1 (Ser)1. UDP-D-glucuronate + G00162 <=> UDP + G00163 (R05935, EC 2.4.1.225). Catalysed by glucuronyl/N-acetylglucosaminyl transferase EXT1: 138194481, 138212049, 138214429, ext1b (138214560); glucuronyl/N-acetylglucosaminyl transferase EXT2: ext2 (138213084).
3) (Gal)2 (GlcA)2 (GlcNAc)1 (Xyl)1 (Ser)1 => (Gal)2 (GlcA)2 (GlcNAc)2 (Xyl)1 (Ser)1. UDP-N-acetyl-D-glucosamine + G00163 <=> UDP + G00164 (R05936, EC 2.4.1.224). Catalysed by alpha-1,4-N-acetylglucosaminyltransferase EXTL3: extl3.

Further reactions:
- G00164 + UDP-D-glucuronate <=> G00165 + UDP (R10138, EC 2.4.1.225). Catalysed by glucuronyl/N-acetylglucosaminyl transferase EXT1: 138194481, 138212049, 138214429, ext1b; glucuronyl/N-acetylglucosaminyl transferase EXT2: ext2.
- G00165 + UDP-N-acetyl-D-glucosamine <=> G13062 + UDP (R10139, EC 2.4.1.224). Catalysed by glucuronyl/N-acetylglucosaminyl transferase EXT1: 138194481, 138212049, 138214429, ext1b; glucuronyl/N-acetylglucosaminyl transferase EXT2: ext2.

Other genes on the map:
- hs3st1l1 (138195633): (RefSeq) heparan sulfate (glucosamine) 3-O-sulfotransferase 1-like1 [K01024; EC 2.8.2.23]
- hs3st1 (138211713): (RefSeq) heparan sulfate glucosamine 3-O-sulfotransferase 1 [K01024; EC 2.8.2.23]
- hs3st1l2 (138215988): (RefSeq) heparan sulfate (glucosamine) 3-O-sulfotransferase 1-like 2 [K01024; EC 2.8.2.23]
- 138208054: LOW QUALITY PROTEIN: D-glucuronyl C5-epimerase B-like [K01793; EC 5.1.3.17]
- hs2st1a (138192236): heparan sulfate 2-O-sulfotransferase HS2ST1 [K02513; EC 2.8.2.-]
- hs2st1b (138199032): heparan sulfate 2-O-sulfotransferase HS2ST1 [K02513; EC 2.8.2.-]
- hs6st1a (138200112): heparan sulfate 6-O-sulfotransferase HS6ST1 [K02514; EC 2.8.2.-]
- ndst1a (138211766): (RefSeq) bifunctional heparan sulfate N-deacetylase\/N-sulfotransferase 1 [K02576; EC 3.5.1.-, 2.8.2.8]
- ndst2a (138213504): (RefSeq) bifunctional heparan sulfate N-deacetylase\/N-sulfotransferase 2 [K02577; EC 3.5.1.-, 2.8.2.8]
- ndst3 (138209276): (RefSeq) bifunctional heparan sulfate N-deacetylase\/N-sulfotransferase 4 isoform X1 [K02579; EC 3.5.1.-, 2.8.2.8]
- hs3st2 (138197821): (RefSeq) heparan sulfate glucosamine 3-O-sulfotransferase 2 [K07808; EC 2.8.2.29]
- 138202052: heparan sulfate glucosamine 3-O-sulfotransferase 2-like [K07808; EC 2.8.2.29]
- hs3st3b1a (138197942): (RefSeq) heparan sulfate glucosamine 3-O-sulfotransferase 3B1a [K07809; EC 2.8.2.30]
- hs3st3l (138202311): (RefSeq) heparan sulfate (glucosamine) 3-O-sulfotransferase 3-like [K07809; EC 2.8.2.30]
- hs3st3b1b (138204755): (RefSeq) heparan sulfate glucosamine 3-O-sulfotransferase 3B1b [K07809; EC 2.8.2.30]
- 138204758: heparan sulfate glucosamine 3-O-sulfotransferase 3A1-like [K07809; EC 2.8.2.30]
- hs6st2 (138211669): heparan sulfate 6-O-sulfotransferase HS6ST2 [K08102; EC 2.8.2.-]
- 138195811: heparan sulfate 6-O-sulfotransferase HS6ST3 [K08103; EC 2.8.2.-]
- hs6st3b (138200908): heparan sulfate 6-O-sulfotransferase HS6ST3 [K08103; EC 2.8.2.-]
- 138205675: heparan sulfate glucosamine 3-O-sulfotransferase 5 [K08104; EC 2.8.2.23]

Modules complete in this genome:
- Glycosaminoglycan biosynthesis, linkage tetrasaccharide (M00057)
- Glycosaminoglycan biosynthesis, heparan sulfate backbone (M00059)
